Ribosome - Natrialba magadii
KEGG pathway nmg03010
Organism: Natrialba magadii (Prokaryotes > Archaea > Methanobacteriota > Natrialba)
The steps and any description are KEGG's general ones. This genome's genes are matched to them by orthology.
Class: Genetic Information Processing > Translation

## Genes
Nmag_R0001: 16S ribosomal RNA [K01977]
Nmag_R0026: 16S ribosomal RNA [K01977]
Nmag_R0060: 16S ribosomal RNA [K01977]
Nmag_R0003: 23S ribosomal RNA [K01980]
Nmag_R0024: 23S ribosomal RNA [K01980]
Nmag_R0054: 23S ribosomal RNA [K01980]
Nmag_R0058: 23S ribosomal RNA [K01980]
Nmag_R0004: 5S ribosomal RNA [K01985]
Nmag_R0023: 5S ribosomal RNA [K01985]
Nmag_R0055: 5S ribosomal RNA [K01985]
Nmag_R0056: 5S ribosomal RNA [K01985]
Nmag_R0057: 5S ribosomal RNA [K01985]
rps1e (Nmag_2405): 30S ribosomal protein S1e [K02984]
rps4e (Nmag_0222): 30S ribosomal protein S4e [K02987]
rps6e (Nmag_1318): 30S ribosomal protein S6e [K02991]
rps8e (Nmag_0498): 30S ribosomal protein S8e [K02995]
rps17e (Nmag_0034): 30S ribosomal protein S17e [K02962]
rps19e (Nmag_1516): 30S ribosomal protein S19e [K02966]
rps24e (Nmag_1271): 30S ribosomal protein S24e [K02974]
rps27e (Nmag_2501): 30S ribosomal protein S27e [K02978]
rps31e (Nmag_1272): 30S ribosomal protein S31e [K02977]
rps28e (Nmag_0452): 30S ribosomal protein S28e [K02979]
rps2 (Nmag_0430): 30S ribosomal protein S2 [K02967]
rps3 (Nmag_0216): 30S ribosomal protein S3 [K02982]
rps4 (Nmag_0421): 30S ribosomal protein S4 [K02986]
rps5 (Nmag_0230): 30S ribosomal protein S5 [K02988]
rps7 (Nmag_2158): 30S ribosomal protein S7 [K02992]
rps8 (Nmag_0225): 30S ribosomal protein S8 [K02994]
rps9 (Nmag_0426): 30S ribosomal protein S9 [K02996]
rps10a (Nmag_2517): 30S ribosomal protein S10a [K02946]
rps10b (Nmag_2759): 30S ribosomal protein S10b [K02946]
rps11 (Nmag_0422): 30S ribosomal protein S11 [K02948]
rps12 (Nmag_2157): 30S ribosomal protein S12 [K02950]
rps13 (Nmag_0420): 30S ribosomal protein S13 [K02952]
rps14a (Nmag_0224): 30S ribosomal protein S14 [K02954]
rps14b (Nmag_4131): 30S ribosomal protein S14 [K02954]
rps15 (Nmag_2402): 30S ribosomal protein S15 [K02956]
rps17 (Nmag_0219): 30S ribosomal protein S17 [K02961]
rps19 (Nmag_0214): 30S ribosomal protein S19 [K02965]
rpl4 (Nmag_0211): 50S ribosomal protein L4 [K02930]
rpl8e (Nmag_0451): 50S ribosomal protein L8e [K02936]
rpl16 (Nmag_2137): 50S ribosomal protein L16 [K02866]
rpl15e (Nmag_0960): 50S ribosomal protein L15e [K02877]
rpl18e (Nmag_0424): 50S ribosomal protein L18e [K02883]
rpl19e (Nmag_0228): 50S ribosomal protein L19e [K02885]
rpl21e (Nmag_1098): 50S ribosomal protein L21e [K02889]
rpl24e (Nmag_0453): 50S ribosomal protein L24e [K02896]
rpl31e (Nmag_1819): 50S ribosomal protein L31e [K02910]
rpl32e (Nmag_0227): 50S ribosomal protein L32e [K02912]
rpl37e (Nmag_1067): 50S ribosomal protein L37e [K02922]
rpl43e (Nmag_2453): 50S ribosomal protein L43e [K02921]
rpl39e (Nmag_1820): 50S ribosomal protein L39e [K02924]
rpl40e (Nmag_1440): 50S ribosomal protein L40e [K02927]
rpl42e (Nmag_2500): 50S ribosomal protein L42e [K02929]
rpl1 (Nmag_3518): 50S ribosomal protein L1 [K02863]
rpl2 (Nmag_0213): 50S ribosomal protein L2 [K02886]
rpl3 (Nmag_0210): 50S ribosomal protein L3 [K02906]
rpl5 (Nmag_0223): 50S ribosomal protein L5 [K02931]
rpl6 (Nmag_0226): 50S ribosomal protein L6 [K02933]
rpl10 (Nmag_3519): 50S ribosomal protein L10 [K02864]
rpl11 (Nmag_3510): 50S ribosomal protein L11 [K02867]
rpl12 (Nmag_3520): 50S ribosomal protein L12 [K02869]
rpl13 (Nmag_0425): 50S ribosomal protein L13 [K02871]
rpl14 (Nmag_0220): 50S ribosomal protein L14 [K02874]
rpl15 (Nmag_0232): 50S ribosomal protein L15 [K02876]
rpl18 (Nmag_0229): 50S ribosomal protein L18 [K02881]
rpl22 (Nmag_0215): 50S ribosomal protein L22 [K02890]
rpl23 (Nmag_0212): 50S ribosomal protein L23 [K02892]
rpl24 (Nmag_0221): 50S ribosomal protein L24 [K02895]
rpl29 (Nmag_0217): 50S ribosomal protein L29 [K02904]
rpl30 (Nmag_0231): 50S ribosomal protein L30 [K02907]
